Organism: Cenchrus purpureus
Source: MapMan bin assignment (PLAZA 5.0)

Genes assigned to this bin (5):
GWHGAORA032762, GWHGAORA033745, GWHGAORA041255, GWHGAORA041293, GWHGAORA043538

MapMan bin: Coenzyme metabolism > coenzyme A biosynthesis > dephospho-coenzyme A kinase
Identifier: 7.4.6
Parent bin: Coenzyme metabolism > coenzyme A biosynthesis
